# Carbon fixation pathways in prokaryotes - Liquorilactobacillus nagelii
KEGG pathway lng00720
Organism: Liquorilactobacillus nagelii (Prokaryotes > Bacteria > Bacilli > Liquorilactobacillus)
The steps and any description are KEGG's general ones. This genome's genes are matched to them by orthology.
Class: Metabolism > Energy metabolism

## Phosphate acetyltransferase-acetate kinase pathway, acetyl-CoA => acetate (module M00579, complete in this genome)
Step 1: Acetyl-CoA <=> Acetyl phosphate. Acetyl-CoA + Orthophosphate <=> CoA + Acetyl phosphate (R00230, EC 2.3.1.8). Catalysed by phosphate acetyltransferase: BSQ50_02695.
Step 2: Acetyl phosphate <=> Acetate. ATP + Acetate <=> ADP + Acetyl phosphate (R00315, EC 2.7.2.1). Catalysed by acetate kinase: BSQ50_01685, BSQ50_04570, BSQ50_07705, BSQ50_08365.

## Reductive citrate cycle (Arnon-Buchanan cycle) (module M00173, partly present)
Step 1: Acetyl-CoA => Pyruvate. 2 Reduced ferredoxin + Acetyl-CoA + CO2 + 2 H+ <=> 2 Oxidized ferredoxin + Pyruvate + CoA (R01196, EC 1.2.7.1). Catalysed by pyruvate-ferredoxin/flavodoxin oxidoreductase: BSQ50_09430. Alternatively: Pyruvate + CoA + Oxidized flavodoxin <=> Acetyl-CoA + CO2 + Reduced flavodoxin (R10866, EC 1.2.8.1). Catalysed by pyruvate-ferredoxin/flavodoxin oxidoreductase: BSQ50_09430.
Step 2: Pyruvate => Phosphoenolpyruvate. ATP + Pyruvate + H2O <=> AMP + Phosphoenolpyruvate + Orthophosphate (R00199, EC 2.7.9.2). Catalysed by pyruvate, water dikinase: BSQ50_01625.
Step 3: Phosphoenolpyruvate => Oxaloacetate. Reaction R00345. No gene is listed for this step.
Alternative to steps 2-3: Pyruvate => Oxaloacetate. ATP + Pyruvate + HCO3- <=> ADP + Orthophosphate + Oxaloacetate (R00344, EC 6.4.1.1). Catalysed by pyruvate carboxylase: BSQ50_06945.
Step 4: Oxaloacetate => (S)-Malate. Reaction R00342. No gene is listed for this step.
Step 5: (S)-Malate <=> Fumarate. (S)-Malate <=> Fumarate + H2O (R01082, EC 4.2.1.2). Catalysed by fumarate hydratase, class II: BSQ50_03250.
Step 6: Fumarate <=> Succinate. Reaction R02164 or R00402. No gene is listed for this step.
Step 7: Succinate => Succinyl-CoA. Reaction R00405. No gene is listed for this step.
Step 8: Succinyl-CoA => 2-Oxoglutarate. Reaction R01197. No gene is listed for this step.
Step 9: 2-Oxoglutarate => Isocitrate. Isocitrate + NADP+ <=> 2-Oxoglutarate + CO2 + NADPH + H+ (R00267, EC 1.1.1.42). Catalysed by isocitrate dehydrogenase: BSQ50_08105.
Step 10: Isocitrate => cis-Aconitate. Isocitrate <=> cis-Aconitate + H2O (R01900, EC 4.2.1.3). Catalysed by aconitate hydratase: BSQ50_08115.
Step 11: cis-Aconitate => Citrate. Citrate <=> cis-Aconitate + H2O (R01325, EC 4.2.1.3). Catalysed by aconitate hydratase: BSQ50_08115.
Step 12: Citrate => (3S)-Citryl-CoA. Reaction R01322. No gene is listed for this step.
Step 13: (3S)-Citryl-CoA => Oxaloacetate + Acetyl-CoA. Reaction R00354. No gene is listed for this step.

## Further reactions
Acetyl-CoA => Malonyl-CoA. ATP + Acetyl-CoA + HCO3- <=> ADP + Orthophosphate + Malonyl-CoA (R00742, EC 6.4.1.2). Catalysed by acetyl-CoA carboxylase, biotin carboxylase subunit: BSQ50_02970, BSQ50_03605; acetyl-CoA carboxylase carboxyl transferase subunit alpha: BSQ50_02980; acetyl-CoA carboxylase carboxyl transferase subunit beta: BSQ50_02975; acetyl-CoA carboxylase biotin carboxyl carrier protein: BSQ50_02960, BSQ50_03600.
Acetoacetyl-CoA => Acetyl-CoA. 2 Acetyl-CoA <=> CoA + Acetoacetyl-CoA (R00238, EC 2.3.1.9). Catalysed by acetyl-CoA C-acetyltransferase: BSQ50_09805.
Formate + Tetrahydrofolate => 10-Formyltetrahydrofolate. Tetrahydrofolate + Formate + ATP <=> ADP + Orthophosphate + 10-Formyltetrahydrofolate (R00943, EC 6.3.4.3). Catalysed by formate--tetrahydrofolate ligase: BSQ50_04290.
10-Formyltetrahydrofolate => 5,10-Methenyltetrahydrofolate. 5,10-Methenyltetrahydrofolate + H2O <=> 10-Formyltetrahydrofolate + H+ (R01655, EC 3.5.4.9). Catalysed by methylenetetrahydrofolate dehydrogenase (NADP+) / methenyltetrahydrofolate cyclohydrolase: BSQ50_06705.
5,10-Methenyltetrahydrofolate => 5,10-Methylenetetrahydrofolate. 5,10-Methylenetetrahydrofolate + NADP+ <=> 5,10-Methenyltetrahydrofolate + NADPH (R01220, EC 1.5.1.5). Catalysed by methylenetetrahydrofolate dehydrogenase (NADP+) / methenyltetrahydrofolate cyclohydrolase: BSQ50_06705.
5,10-Methylenetetrahydrofolate => 5-Methyltetrahydrofolate. 5-Methyltetrahydrofolate + NAD+ <=> 5,10-Methylenetetrahydrofolate + NADH + H+ (R07168, EC 1.5.1.54). Catalysed by methylenetetrahydrofolate reductase (NADH): BSQ50_04040.

## Modules complete in this genome
Phosphate acetyltransferase-acetate kinase pathway, acetyl-CoA => acetate (M00579)
